DUMP biosynthesis in Parachlamydia acanthamoebae UV-7

Class: Pyrimidine metabolism. Proteins placed by automatic annotation (unreviewed entries).

Sub-pathway: dUMP from dCTP (dUTP route)
Step 1 of 2: dCTP deaminase (EC 3.5.4.13). Genes: dcd (PUV_08320, F8KW78)
  dCTP + H2O + H(+) = dUTP + NH4(+) [RHEA:22680]
Step 2 of 2: dUTP diphosphatase (EC 3.6.1.23). Genes: dut (PUV_04800, F8KWM3)
  dUTP + H2O = dUMP + diphosphate + H(+) [RHEA:10248]
